L-methionine biosynthesis via de novo pathway in Marine Group I thaumarchaeote

Class: Amino-acid biosynthesis. Proteins placed by automatic annotation (unreviewed entries).

Sub-pathway: L-homoserine from L-aspartate
Step 1 of 3: aspartate kinase (EC 2.7.2.4). Genes: HX834_03615 (A0A7K4MZM1)
  L-aspartate + ATP = 4-phospho-L-aspartate + ADP [RHEA:23776]

Not placed at a step:
Other members. Genes: HX834_04130 (A0A7K4MZX0), asd (HX834_05610, A0A7K4N0E0)
